Mureine biosynthesis in Austwickia chelonae LK16-18

Genome GCF_003391095.1 (Actinomycetota); 11 of 11 orthologous groups present.

- MurA, UDP-N-acetylglucosamine enolpyruvyl transferase (COG0766; EC 2.5.1.7): DX923_RS07295 (WP_116113764.1, 509 aa)
- MurB, UDP-N-acetylmuramate dehydrogenase (COG0812; 1.3.1.98): DX923_RS09855 (WP_116114501.1, 354 aa)
- MurC, UDP-N-acetylmuramate-alanine ligase (COG0773; EC 6.3.2.8): DX923_RS04960 (WP_162872787.1, 474 aa)
- MurD, UDP-N-acetylmuramoylalanine-D-glutamate ligase (COG0771; EC 6.3.2.9): DX923_RS04945 (WP_116113123.1, 500 aa)
- MurE, UDP-N-acetylmuramyl tripeptide synthase (COG0769; EC 6.3.2.13): DX923_RS02995 (WP_240322716.1, 449 aa), DX923_RS04930 (WP_116113119.1, 522 aa)
- MurF, UDP-N-acetylmuramyl pentapeptide synthase (COG0770; EC 6.3.2.10): DX923_RS04935 (WP_116113120.1, 457 aa)
- Rfe, UDP-N-acetylmuramyl pentapeptide phosphotransferase/UDP-N-acetylglucosamine-1-phosphate transferase (COG0472; EC 2.7.8.13): DX923_RS03705 (WP_116112781.1, 376 aa), DX923_RS04940 (WP_116113122.1, 370 aa)
- MurG, UDP-N-acetylglucosamine:LPS N-acetylglucosamine transferase (COG0707; EC 2.4.1.227): DX923_RS04955 (WP_116113125.1, 384 aa)
- MurI, Glutamate racemase (COG0796; EC 5.1.1.3): DX923_RS08330 (WP_116114048.1, 268 aa)
- DdlA, D-alanine-D-alanine ligase (COG1181; EC 6.3.2.4): DX923_RS04350 (WP_116112954.1, 373 aa)
- Alr, Alanine racemase (COG0787; EC 5.1.1.1): DX923_RS06555 (WP_162872822.1, 378 aa), DX923_RS10115 (WP_162872896.1, 384 aa)
